CTP biosynthesis via de novo pathway in Bacteroides xylanisolvens

Class: Pyrimidine metabolism. Proteins placed by automatic annotation (unreviewed entries).

Sub-pathway: UDP from UMP (UMPK route)
Step 1 of 1: UMP kinase (EC 2.7.4.22). Genes: pyrH (GA574_05525, A0A174FD98)
  UMP + ATP = UDP + ADP [RHEA:24400]

Sub-pathway: CTP from UDP
Step 2 of 2: CTP synthase (glutamine hydrolyzing) (EC 6.3.4.2). Genes: pyrG (GA574_09430, A0A7J5P3L2)
  UTP + L-glutamine + ATP + H2O = CTP + L-glutamate + ADP + phosphate + 2 H(+) [RHEA:26426]
  UTP + NH4(+) + ATP = CTP + ADP + phosphate + 2 H(+) [RHEA:16597]
  L-glutamine + H2O = L-glutamate + NH4(+) [RHEA:15889]
